mRNA Polyadenylation

Organism: Danio rerio
Source: Reactome R-DRE-9770562; GO: co-transcriptional mRNA 3'-end processing, cleavage and polyadenylation pathway (GO:0180010)

Inferred computationally, by protein orthology, from the curated human pathway; names of forms and residue numbers follow that pathway's proteins.

References, PMID: 30139799, 32527618, 27677860, 20695905, 10669729, 12471261, 18288197, 19217410, 25301781, 34998928, 31267064, 11431479, 11087630, 22244330, 24243805, 23306079, 37013028, 27647534, 11287430

Parent pathway: mRNA 3'-end processing

Steps, following the curated links (steps without a link are placed after those that make their inputs):

Step 1. NUDT21 dimerizes
Reaction: 2 NUDT21 -> NUDT21 homodimer
Location: nucleoplasm
Where:
  NUDT21 homodimer = complex of 2 NUDT21
References, PMID: 21295486, 20695905, 29249356, 17098938, 25906188, 36816917, 24814343
Next: step 2

Step 2. Formation of the CF I complex
Reaction: NUDT21 homodimer + 2 CPSF6-1 -> CF I
Location: nucleoplasm
Where:
  CF I = complex of NUDT21 homodimer, 2 CPSF6-1
References, PMID: 9659921, 21295486, 20695905, 15937220, 23187700, 14690600, 18158581, 8626397
Next: step 5

Step 3. Formation of the CPSF complex
Reaction: CPSF2 + CPSF1 + CPSF3:Zn2+ + CPSF4 + WDR33 + Homologues of FIP1L1 -> CPSF
Location: nucleoplasm
Where:
  CPSF3:Zn2+ = complex of CPSF3, 2 Zn2+
  Homologues of FIP1L1 = any of FIP1L1, FIP1L1 (fip1l1b)
  CPSF = complex of CPSF2, CPSF1, CPSF3:Zn2+, CPSF4, WDR33, Homologues of FIP1L1
References, PMID: 29274231, 14749727, 10669729, 35177537, 29208711, 35177536, 29074584, 19217410, 30737185, 25301781, 15037765, 31810758, 31462423, 17128255
Next: step 5

Step 4. Formation of the CSTF complex
Reaction: 2 CSTF2 + 2 CSTF3 + 2 CSTF1 -> CSTF hexamer
Location: nucleoplasm
Where:
  CSTF hexamer = complex of 2 CSTF heterotrimer
  CSTF heterotrimer = complex of CSTF2, CSTF3, CSTF1
References, PMID: 7935383, 27812195, 10669729, 29673127, 16467265, 21489638, 25409906, 25460602, 29186539, 25301781, 19284619, 26395459, 28334977, 39305233, 19887456, 28180311, 18077340, 24149845, 30257008, 17029590, 20463354, 12408968, 19217410, 23948079, 33224017, 25266659, 26700942, 32816001, 20541591, 23112178, 21080485, 24957598
Next: step 5

Step 5. Formation of the core cleavage and polyadenylation complex
Reaction: CF I + CPSF + CSTF hexamer + SYMPK -> Core CPA complex
Location: nucleoplasm
Where:
  Core CPA complex = complex of CF I, CPSF, CSTF hexamer, SYMPK
References, PMID: 31810758, 29074584, 19217410
Next: step 6

Step 6. Core CPA complex binds capped pre-mRNA
Reaction: Core CPA complex + Spliceosomal A complex (capped, methylated pre-mRNA) -> Core CPA complex:Spliceosomal A complex (uncleaved pre-mRNA)
Location: nucleoplasm
Where:
  Spliceosomal A complex (capped, methylated pre-mRNA) = complex of DDX5, Ghost homologue of TCERG1, capped, methylated pre-mRNP:CBC complex, CDC40, prpf40a, htatsf1, Ghost homologue of CCAR1, Ghost homologue of RBM5, U1 snRNP, DNAJC8, Ghost homologue of SRRM2, U2AF, SRRT, Ghost homologue of SUGP1, rbm39a(2-530), rbm25b, Ghost homologue of DHX9, U2 snRNP, ppp1r8b
  capped, methylated pre-mRNP:CBC complex = complex of capped, methylated pre-mRNA:CBC Complex, Alternative Splicing Factors
  capped, methylated pre-mRNA:CBC Complex = complex of Cap Binding Complex (CBC), Ghost homologue of pre-mRNA, capped and methylated, RNA Polymerase II holoenzyme complex (hyperphosphorylated):TFIIF complex
  Cap Binding Complex (CBC) = complex of NCBP2, Ghost homologue of NCBP1
  RNA Polymerase II holoenzyme complex (hyperphosphorylated):TFIIF complex = complex of TFIIF, RNA Polymerase II holoenzyme complex (hyperphosphorylated)
  TFIIF = complex of gtf2f2a, GTF2F1
  RNA Polymerase II holoenzyme complex (hyperphosphorylated) = complex of POLR2F, POLR2J, POLR2I, POLR2C, phospho-polr2a {O-phospho-L-serine at 1843, O-phospho-L-serine at 1847, O-phospho-L-serine at 1850, O-phospho-L-serine at 1857, O-phospho-L-serine at 1861, O-phospho-L-serine at 1864, O-phospho-L-serine at 1868, O-phospho-L-serine at 1871, O-phospho-L-serine at 1875, O-phospho-L-serine at 1878, O-phospho-L-serine at 1882, O-phospho-L-serine at 1889, O-phospho-L-serine at 1892, O-phospho-L-serine at 1896, O-phospho-L-serine at 1899, O-phospho-L-serine at 1906, O-phospho-L-serine at 1910, O-phospho-L-serine at 1913, O-phospho-L-serine at 1917, O-phospho-L-serine at 1920, O-phospho-L-serine at 1924, O-phospho-L-serine at 1927, O-phospho-L-serine at 1931, O-phospho-L-serine at 1934}, polr2eb, POLR2B, POLR2G, Ghost homologue of POLR2D, POLR2L, POLR2K, POLR2H
  Alternative Splicing Factors = any of FUS, pcbp2, ptbp1a, nonshuttling SRSFs, shuttling SRSFs, hnrnpua, shuttling HNRNPs, YBX1, TRA2B, RBM10
  nonshuttling SRSFs = any of SRSF11, Homologues of SRSF2, srsf5b, SRSF9, srsf10b(1-261), Homologues of SRSF8
  Homologues of SRSF2 = any of srsf2b(2-221), srsf2a(2-221)
  Homologues of SRSF8 = any of srsf2b(2-282), srsf2a(2-282)
  shuttling SRSFs = any of srsf1b, srsf10b(1-262), srsf3a, srsf7b
  shuttling HNRNPs = any of hnrnpa1b, HNRNPD, hnrnph1(1-449), Homologues of HNRNPF, Homologues of HNRNPH2, hnrpkl, HNRNPL
  Homologues of HNRNPF = any of hnrnph1l(1-415), hnrnph1(1-415)
  Homologues of HNRNPH2 = any of hnrnph1l(1-449), hnrnph1(1-449)
  U1 snRNP = complex of SNRPC, Ghost homologue of U1 snRNA, snrnp70, SNRPA, snRNP Sm core complex
  snRNP Sm core complex = complex of Me2-R108,R112-SNRPB, snrpd3l {2 x monomethylated residue}, SNRPE, SNRPF, SNRPG, Ghost homologue of SNRPD2, 2xMe-SNRPD1
  Me2-R108,R112-SNRPB: with symmetric dimethyl-L-arginine at 108, symmetric dimethyl-L-arginine at 112
  2xMe-SNRPD1: with 2 x monomethylated residue
  U2AF = complex of u2af2b, U2AF1
  U2 snRNP = complex of PHF5A, SMNDC1, Ghost homologue of RBM17, puf60a, DDX46, SF3A, snRNP Sm core complex, SNRPA1, SNRPB2, U2SURP, Ghost homologue of U2 snRNA, SF3B, CHERP, DHX15
  SF3A = complex of SF3A2, SF3A1, SF3A3
  SF3B = complex of DDX42, SF3B1, SF3B4, SF3B2, SF3B3, SF3B5, Ghost homologue of SF3B6
  Core CPA complex:Spliceosomal A complex (uncleaved pre-mRNA) = complex of Core CPA complex, Spliceosomal A complex (capped, methylated pre-mRNA)
References, PMID: 29274231, 7935383, 30257008, 24149845, 21295486, 26891005, 10669729, 37661812, 33416026, 24478330, 29208711, 31242075, 40217094, 29186539, 25301781, 11585929, 25403181, 39305233, 25301780, 23716637, 31462423, 25906188, 33440169

Step 7. PP1 dephosphorylates RNA Pol II
Reaction: 13 H2O + CPA:Spliceosomal A complex (uncleaved pre-mRNA) -> 13 Pi + CPA:Spliceosomal A complex (uncleaved pre-mRNA, RNA Pol II Ser5 dephosphorylated)
Location: nucleoplasm
Catalyst: CPA:Spliceosomal A complex (uncleaved pre-mRNA), protein serine/threonine phosphatase activity (EC 3.1.3.16)
Where:
  CPA:Spliceosomal A complex (uncleaved pre-mRNA) = complex of CPA complex, Spliceosomal A complex (capped, methylated pre-mRNA)
  CPA complex = complex of Core CPA complex, RBBP6, CF II:ATP, PP1:PPP1R10, PAPOLA, PAPOLG, TUT1
  CF II:ATP = complex of CLP1:ATP, PCF11
  CLP1:ATP = complex of CLP1, ATP
  PP1:PPP1R10 = complex of PPP1CA,(PPP1CB), Ghost homologue of PPP1R10
  PPP1CA,(PPP1CB) = any of ppp1cc, ppp1cbl
  PAPOLA, PAPOLG, TUT1 = any of PAPOLG, TUT1
  CPA:Spliceosomal A complex (uncleaved pre-mRNA, RNA Pol II Ser5 dephosphorylated) = complex of Spliceosomal A complex (RNA Pol II Ser5 dephosphorylated), CPA complex
  Spliceosomal A complex (RNA Pol II Ser5 dephosphorylated) = complex of DDX5, Ghost homologue of TCERG1, CDC40, prpf40a, htatsf1, Ghost homologue of CCAR1, Ghost homologue of RBM5, U1 snRNP, DNAJC8, Ghost homologue of SRRM2, U2AF, SRRT, Ghost homologue of SUGP1, rbm39a(2-530), capped, methylated pre-mRNP:CBC complex (RNA Pol II Ser5 dephosphorylated), rbm25b, Ghost homologue of DHX9, U2 snRNP, ppp1r8b
  capped, methylated pre-mRNP:CBC complex (RNA Pol II Ser5 dephosphorylated) = complex of capped, methylated pre-mRNA:CBC Complex (RNA Pol II dephosphorylated on Ser5), Alternative Splicing Factors
  capped, methylated pre-mRNA:CBC Complex (RNA Pol II dephosphorylated on Ser5) = complex of Cap Binding Complex (CBC), Ghost homologue of pre-mRNA, capped and methylated, RNA Polymerase II holoenzyme complex (dephosphorylated on Ser5):TFIIF complex
  RNA Polymerase II holoenzyme complex (dephosphorylated on Ser5):TFIIF complex = complex of TFIIF, RNA Polymerase II holoenzyme complex (dephosphorylated on Ser5)
  RNA Polymerase II holoenzyme complex (dephosphorylated on Ser5) = complex of POLR2F, POLR2J, POLR2I, POLR2C, phospho-polr2a {O-phospho-L-serine at 1847, O-phospho-L-serine at 1861, O-phospho-L-serine at 1868, O-phospho-L-serine at 1875, O-phospho-L-serine at 1882, O-phospho-L-serine at 1889, O-phospho-L-serine at 1896, O-phospho-L-serine at 1910, O-phospho-L-serine at 1917, O-phospho-L-serine at 1924, O-phospho-L-serine at 1931}, polr2eb, POLR2B, POLR2G, Ghost homologue of POLR2D, POLR2L, POLR2K, POLR2H
References, PMID: 24204300, 31677974, 20516061, 12185079, 40244850
Next: step 8

Step 8. RBBP6 activates CPSF complex
Reaction: K63-Ub + CPA:Spliceosomal A complex (uncleaved pre-mRNA, RNA Pol II Ser5 dephosphorylated) -> Ub-K63-CPA:Spliceosomal A complex (uncleaved pre-mRNA, RNA Pol II Ser2 dephosphorylated)
Location: nucleoplasm
Catalyst: CPA:Spliceosomal A complex (uncleaved pre-mRNA, RNA Pol II Ser5 dephosphorylated), ubiquitin-protein transferase activity (active unit: RBBP6) (EC 6.3.2.19)
Where:
  K63-Ub = any of Ub-63-RPS27A(1-76), Ub-63-UBA52(1-76) (ubc), Ub-63-UBB(1-76) (uba52), Ub-139-UBB(77-152) (uba52), Ub-215-UBB(153-228) (uba52), Ub-63-UBC(1-76)
  Ub-63-RPS27A(1-76): with ubiquitinylated lysine at 63
  Ub-63-UBA52(1-76) (ubc): with ubiquitinylated lysine at 63
  Ub-63-UBB(1-76) (uba52): with ubiquitinylated lysine at 63
  Ub-139-UBB(77-152) (uba52): with ubiquitinylated lysine at 139
  Ub-215-UBB(153-228) (uba52): with ubiquitinylated lysine at 215
  Ub-63-UBC(1-76): with ubiquitinylated lysine at 63
  Ub-K63-CPA:Spliceosomal A complex (uncleaved pre-mRNA, RNA Pol II Ser2 dephosphorylated) = complex of Spliceosomal A complex (RNA Pol II Ser5 dephosphorylated), Ub-K63-CPA complex
  Ub-K63-CPA complex = complex of RBBP6, Ub-K63-Core CPA complex, CF II:ATP, PP1:PPP1R10, PAPOLA, PAPOLG, TUT1
  Ub-K63-Core CPA complex = complex of Ub-K63-(NEW)CPSF, CF I, CSTF hexamer, SYMPK
  Ub-K63-(NEW)CPSF = complex of CPSF2, CPSF1, CPSF4, WDR33, Homologues of FIP1L1, Ub-K63-CPSF3:Zn2+
  Ub-K63-CPSF3:Zn2+ = complex of 2 Zn2+, Ub-K63-CPSF3
  Ub-K63-CPSF3: with ubiquitinylated lysine
References, PMID: 17923699, 35177537, 35177536, 38503731

Step 9. Formation of the CF II complex
Reaction: PCF11 + CLP1 -> CF II
Location: nucleoplasm
Where:
  CF II = complex of PCF11, CLP1
References, PMID: 30139799, 15998810, 30819644, 23474986, 19217409, 17495927, 30840896, 19217410, 11060040

Step 10. PABPN1-stimulated PAPOL synthesizes polyA tail at distal 3'UTR PAS
Reaction: Ub-K63-CPA:Spliceosomal A complex (pre-mRNA cleaved at distal 3'UTR PAS) + PABPN1 + 250 ATP -> 250 PPi + Ub-K63-CPA:PABPN1:Spliceosomal A complex (pre-mRNA polyadenylated at distal 3'UTR PAS)
Location: nucleoplasm
Catalyst: Ub-K63-CPA:Spliceosomal A complex (pre-mRNA cleaved at distal 3'UTR PAS), poly(A) RNA polymerase activity (active unit: PAPOLA, PAPOLG, TUT1) (EC 2.7.7.19)
Where:
  Ub-K63-CPA:Spliceosomal A complex (pre-mRNA cleaved at distal 3'UTR PAS) = complex of Spliceosomal A complex (pre-mRNA cleaved at distal 3'UTR PAS), Ub-K63-CPA complex
  Spliceosomal A complex (pre-mRNA cleaved at distal 3'UTR PAS) = complex of DDX5, Ghost homologue of TCERG1, CDC40, prpf40a, htatsf1, Ghost homologue of CCAR1, Ghost homologue of RBM5, U1 snRNP, DNAJC8, Ghost homologue of SRRM2, U2AF, SRRT, Ghost homologue of SUGP1, rbm39a(2-530), capped, methylated pre-mRNP:CBC complex (pre-mRNA cleaved at distal 3'UTR PAS), rbm25b, Ghost homologue of DHX9, U2 snRNP, ppp1r8b
  capped, methylated pre-mRNP:CBC complex (pre-mRNA cleaved at distal 3'UTR PAS) = complex of Alternative Splicing Factors, capped, methylated pre-mRNA:CBC Complex (pre-mRNA cleaved at distal 3'UTR PAS)
  capped, methylated pre-mRNA:CBC Complex (pre-mRNA cleaved at distal 3'UTR PAS) = complex of Cap Binding Complex (CBC), Ghost homologue of pre-mRNA, capped and methylated, cleaved at distal 3'UTR PAS, RNA Polymerase II holoenzyme complex (dephosphorylated on Ser5):TFIIF complex
  Ub-K63-CPA:PABPN1:Spliceosomal A complex (pre-mRNA polyadenylated at distal 3'UTR PAS) = complex of Spliceosomal A complex (pre-mRNA polyadenylated at distal 3'UTR PAS), PABPN1, Ub-K63-CPA complex
  Spliceosomal A complex (pre-mRNA polyadenylated at distal 3'UTR PAS) = complex of DDX5, Ghost homologue of TCERG1, capped, methylated pre-mRNP:CBC complex (pre-mRNA polyadenylated at distal 3'UTR PAS), CDC40, prpf40a, htatsf1, Ghost homologue of CCAR1, Ghost homologue of RBM5, U1 snRNP, DNAJC8, Ghost homologue of SRRM2, U2AF, SRRT, Ghost homologue of SUGP1, rbm39a(2-530), rbm25b, Ghost homologue of DHX9, U2 snRNP, ppp1r8b
  capped, methylated pre-mRNP:CBC complex (pre-mRNA polyadenylated at distal 3'UTR PAS) = complex of Alternative Splicing Factors, capped, methylated pre-mRNA:CBC Complex (pre-mRNA polyadenylated at distal 3'UTR PAS)
  capped, methylated pre-mRNA:CBC Complex (pre-mRNA polyadenylated at distal 3'UTR PAS) = complex of Cap Binding Complex (CBC), RNA Polymerase II holoenzyme complex (dephosphorylated on Ser5):TFIIF complex, Ghost homologue of 3'-polyadenylated (distal 3'UTR PAS), capped pre-mRNA
References, PMID: 38538052, 33985920, 7852352, 18288197, 19217410, 28096519, 30360761, 28911096, 30228199, 31810758, 22244330, 23306079, 24076191, 35013598, 12853485, 1878970

Step 11. PABPN1-stimulated PAPOL synthesizes polyA tail at proximal 3'UTR PAS
Reaction: Ub-K63-CPA:Spliceosomal A complex (pre-mRNA cleaved at proximal 3'UTR PAS) + PABPN1 + 250 ATP -> 250 PPi + Ub-K63-CPA:PABPN1:Spliceosomal A complex (pre-mRNA polyadenylated at proximal 3'UTR PAS)
Location: nucleoplasm
Catalyst: Ub-K63-CPA:Spliceosomal A complex (pre-mRNA cleaved at proximal 3'UTR PAS), poly(A) RNA polymerase activity (active unit: PAPOLA, PAPOLG, TUT1) (EC 2.7.7.19)
Where:
  Ub-K63-CPA:Spliceosomal A complex (pre-mRNA cleaved at proximal 3'UTR PAS) = complex of Spliceosomal A complex (pre-mRNA cleaved at proximal 3'UTR PAS), Ub-K63-CPA complex
  Spliceosomal A complex (pre-mRNA cleaved at proximal 3'UTR PAS) = complex of DDX5, Ghost homologue of TCERG1, CDC40, prpf40a, htatsf1, Ghost homologue of CCAR1, Ghost homologue of RBM5, U1 snRNP, DNAJC8, Ghost homologue of SRRM2, U2AF, SRRT, Ghost homologue of SUGP1, rbm39a(2-530), rbm25b, capped, methylated pre-mRNP:CBC complex (pre-mRNA cleaved at proximal 3'UTR PAS), Ghost homologue of DHX9, U2 snRNP, ppp1r8b
  capped, methylated pre-mRNP:CBC complex (pre-mRNA cleaved at proximal 3'UTR PAS) = complex of capped, methylated pre-mRNA:CBC Complex (pre-mRNA cleaved at proximal 3'UTR PAS), Alternative Splicing Factors
  capped, methylated pre-mRNA:CBC Complex (pre-mRNA cleaved at proximal 3'UTR PAS) = complex of Cap Binding Complex (CBC), Ghost homologue of pre-mRNA, capped and methylated, cleaved at proximal 3'UTR PAS, RNA Polymerase II holoenzyme complex (dephosphorylated on Ser5):TFIIF complex
  Ub-K63-CPA:PABPN1:Spliceosomal A complex (pre-mRNA polyadenylated at proximal 3'UTR PAS) = complex of Spliceosomal A complex (pre-mRNA polyadenylated at proximal 3'UTR PAS), PABPN1, Ub-K63-CPA complex
  Spliceosomal A complex (pre-mRNA polyadenylated at proximal 3'UTR PAS) = complex of DDX5, Ghost homologue of TCERG1, CDC40, prpf40a, htatsf1, Ghost homologue of CCAR1, Ghost homologue of RBM5, U1 snRNP, capped, methylated pre-mRNP:CBC complex (pre-mRNA polyadenylated at proximal 3'UTR PAS), DNAJC8, Ghost homologue of SRRM2, U2AF, SRRT, Ghost homologue of SUGP1, rbm39a(2-530), rbm25b, Ghost homologue of DHX9, U2 snRNP, ppp1r8b
  capped, methylated pre-mRNP:CBC complex (pre-mRNA polyadenylated at proximal 3'UTR PAS) = complex of Alternative Splicing Factors, capped, methylated pre-mRNA:CBC Complex (pre-mRNA polyadenylated at proximal 3'UTR PAS)
  capped, methylated pre-mRNA:CBC Complex (pre-mRNA polyadenylated at proximal 3'UTR PAS) = complex of Cap Binding Complex (CBC), Ghost homologue of 3'-polyadenylated (proximal 3'UTR PAS), capped pre-mRNA, RNA Polymerase II holoenzyme complex (dephosphorylated on Ser5):TFIIF complex
References, PMID: 38538052, 33985920, 7852352, 18288197, 19217410, 28096519, 28911096, 30228199, 31810758, 22244330, 23306079, 24076191, 12853485, 1878970

Step 12. PABPN1-stimulated PAPOL synthesizes polyA tail at intronic PAS
Reaction: Ub-K63-CPA:Spliceosomal A complex (pre-mRNA cleaved at intronic PAS) + PABPN1 + 250 ATP -> 250 PPi + Ub-K63-CPA:PABPN1:Spliceosomal A complex (pre-mRNA polyadenylated at intronic PAS)
Location: nucleoplasm
Catalyst: Ub-K63-CPA:Spliceosomal A complex (pre-mRNA cleaved at intronic PAS), poly(A) RNA polymerase activity (active unit: PAPOLA, PAPOLG, TUT1) (EC 2.7.7.19)
Where:
  Ub-K63-CPA:Spliceosomal A complex (pre-mRNA cleaved at intronic PAS) = complex of Spliceosomal A complex (pre-mRNA cleaved at intronal PAS), Ub-K63-CPA complex
  Spliceosomal A complex (pre-mRNA cleaved at intronal PAS) = complex of DDX5, Ghost homologue of TCERG1, capped, methylated pre-mRNP:CBC complex (pre-mRNA cleaved at intronic PAS), CDC40, prpf40a, htatsf1, Ghost homologue of CCAR1, Ghost homologue of RBM5, U1 snRNP, DNAJC8, Ghost homologue of SRRM2, U2AF, SRRT, Ghost homologue of SUGP1, rbm39a(2-530), rbm25b, Ghost homologue of DHX9, U2 snRNP, ppp1r8b
  capped, methylated pre-mRNP:CBC complex (pre-mRNA cleaved at intronic PAS) = complex of capped, methylated pre-mRNA:CBC Complex (pre-mRNA cleaved at intronic PAS), Alternative Splicing Factors
  capped, methylated pre-mRNA:CBC Complex (pre-mRNA cleaved at intronic PAS) = complex of Cap Binding Complex (CBC), Ghost homologue of pre-mRNA, capped and methylated, cleaved at intronic PAS, RNA Polymerase II holoenzyme complex (dephosphorylated on Ser5):TFIIF complex
  Ub-K63-CPA:PABPN1:Spliceosomal A complex (pre-mRNA polyadenylated at intronic PAS) = complex of Spliceosomal A complex (pre-mRNA polyadenylated at intronic PAS), PABPN1, Ub-K63-CPA complex
  Spliceosomal A complex (pre-mRNA polyadenylated at intronic PAS) = complex of DDX5, Ghost homologue of TCERG1, CDC40, prpf40a, htatsf1, Ghost homologue of CCAR1, Ghost homologue of RBM5, U1 snRNP, DNAJC8, Ghost homologue of SRRM2, capped, methylated pre-mRNP:CBC complex (pre-mRNA polyadenylated at intronic PAS), U2AF, SRRT, Ghost homologue of SUGP1, rbm39a(2-530), rbm25b, Ghost homologue of DHX9, U2 snRNP, ppp1r8b
  capped, methylated pre-mRNP:CBC complex (pre-mRNA polyadenylated at intronic PAS) = complex of capped, methylated pre-mRNA:CBC Complex (pre-mRNA polyadenylated at intronic PAS), Alternative Splicing Factors
  capped, methylated pre-mRNA:CBC Complex (pre-mRNA polyadenylated at intronic PAS) = complex of Cap Binding Complex (CBC), Ghost homologue of 3'-polyadenylated (intronic PAS), capped pre-mRNA, RNA Polymerase II holoenzyme complex (dephosphorylated on Ser5):TFIIF complex
References, PMID: 29712909, 38538052, 7852352, 18288197, 37260513, 31242075, 19217410, 28096519, 8313473, 28911096, 31810758, 22244330, 23306079, 24076191, 1878970, 12853485

Genes (99): A0A0N4SUD2, Q5RHJ8, cdc40, cherp, clp1, cpsf1, cpsf2, cpsf3, cpsf4, cpsf6, cstf1, cstf2, cstf3, ddx42, ddx46, ddx5, dhx15, dnajc8, fip1l1b, fus, gtf2f1, gtf2f2a, hnrnpa1b, hnrnpd, hnrnph1, hnrnph1l, hnrnpl, hnrnpua, hnrpkl, htatsf1, ncbp2, nudt21, pabpn1, papolg, pcbp2, pcf11, phf5a, polr2a, polr2b, polr2c, polr2eb, polr2f, polr2g, polr2h, polr2i, polr2j, polr2k, polr2l, ppp1cbl, ppp1cc, ppp1r8b, prpf40a, ptbp1a, puf60a, rbbp6, rbm10, rbm25b, rbm39a, rps27a, sf3a1, sf3a2, sf3a3, sf3b1, sf3b2, sf3b3, sf3b4, sf3b5, smndc1, snrnp70, snrpa, snrpa1, snrpb, snrpb2, snrpc, snrpd1, snrpd3l, snrpe, snrpf, snrpg, srrt, srsf10b, srsf11, srsf1b, srsf2a, srsf2b, srsf3a, srsf5b, srsf7b, srsf9, sympk, tra2b, tut1, u2af1, u2af2b, u2surp, uba52, ubc, wdr33, ybx1